EMBL GEMs Actinokineospora spheciospongiae EG49: Aromatic Compound degradation
Organism: Actinokineospora spheciospongiae EG49
5 reactions and 6 genes.
The model file names no subsystems; reactions are grouped by the subsystem or pathway that their identifiers have in BiGG, VMH, KEGG or MetaCyc, so a group may be only a fragment of its pathway.

reaction | equation | compartment | EC | gene rule | PMID
BZDH: Benzaldehyde dehydrogenase | H2O + NAD+ + Benzaldehyde => 2 H+ + NADH + Benzoate | cytosol | 1.2.1.29 | WP_035277999.1 or WP_084175360.1 | -
SUCBZT1: Succinyl:benzoate CoA transferase | 4 H+ + Succinyl-CoA + Benzoate <=> Succinate + Benzoyl-CoA | cytosol | - | WP_035280065.1 | -
SUCBZT2: Succinyl:4-hydroxybenzoate CoA transferase | 4-Hydroxybenzoate + Succinyl-CoA <=> Succinate + 4 hydroxybenoyl CoA | cytosol | - | WP_035280065.1 | -
4HBZR: 4-hydroxybenzoylCoA reducatse | 6 H+ + 4 hydroxybenoyl CoA + Ferredoxin (reduced form 4:2) => H2O + Benzoyl-CoA + Ferredoxin (oxidized form 4:2) | cytosol | - | WP_035277619.1 and WP_035288453.1 and WP_084176335.1 | -
VNDH_2: VNDH 2 | H2O + NAD+ + 4-Hydroxybenzaldehyde => 4-Hydroxybenzoate + 2 H+ + NADH | cytosol | 1.2.1.64 | WP_035277999.1 | -

Genes: WP_035277619.1, WP_035288453.1, WP_084176335.1, WP_035277999.1, WP_084175360.1, WP_035280065.1